LPS lipid A biosynthesis in Anaerococcus tetradius

Class: Bacterial outer membrane biogenesis. Proteins placed by automatic annotation (unreviewed entries).

Member: UDP-N-acetylglucosamine diphosphorylase (EC 2.7.7.23); glucosamine-1-phosphate N-acetyltransferase (EC 2.3.1.157). Genes: glmU (HMPREF3200_01277, A0A133KDK3)
  N-acetyl-alpha-D-glucosamine 1-phosphate + UTP + H(+) = UDP-N-acetyl-alpha-D-glucosamine + diphosphate [RHEA:13509]
  alpha-D-glucosamine 1-phosphate + acetyl-CoA = N-acetyl-alpha-D-glucosamine 1-phosphate + CoA + H(+) [RHEA:13725]
